A KEGG organism pathway
Organism: Burkholderia cepacia DDS 7H-2 (Prokaryotes > Bacteria > Betaproteobacteria > Burkholderia)
Derived from the reference map by orthology, which does not show that the pathway is active here.

## Reactions
- Anthraniloyl-CoA => 2-Methylquinolin-4-ol. Anthraniloyl-CoA + 2 Malonyl-CoA <=> 2-Methylquinolin-4-ol + 3 CO2 + 3 CoA (R12049, EC 2.3.1.-). Catalysed by acyl carrier protein: DM42_2312, DM42_6950, acpP (DM42_702).
- Phosphoenolpyruvate <=> 3-Phosphonopyruvate (R00661, EC 5.4.2.9). Catalysed by phosphoenolpyruvate phosphomutase: aepX (DM42_3846).
- 3-Phosphonopyruvate => Phosphonoacetaldehyde. 3-Phosphonopyruvate <=> Phosphonoacetaldehyde + CO2 (R04053, EC 4.1.1.82). Catalysed by phosphonopyruvate decarboxylase: aepY (DM42_3847).

Name of this pathway: Biosynthesis of various antibiotics - Burkholderia cepacia DDS 7H-2
KEGG pathway bced00998
Class: Metabolism > Biosynthesis of other secondary metabolites
